Pathway: Alanine, aspartate and glutamate metabolism - Oceanobacillus kimchii
KEGG pathway okm00250
Organism: Oceanobacillus kimchii (Prokaryotes > Bacteria > Bacilli > Oceanobacillus)
Genes are placed on KEGG's reference pathway by orthology. The organism may not use every step.
Only part of this genome's gene assignments is listed here.
Class: Metabolism > Amino acid metabolism

Reactions:
- L-Glutamate <=> Ammonia + 2-Oxoglutarate. L-Glutamate + NADP+ + H2O <=> 2-Oxoglutarate + Ammonia + NADPH + H+ (R00248, EC 1.4.1.13). Catalysed by glutamate synthase (NADPH) large chain: gltB (ACN6MR_16000); glutamate synthase (NADPH) small chain: ACN6MR_14340.
- L-Glutamine + 2-Oxoglutarate => L-Glutamate. 2 L-Glutamate + NADP+ <=> L-Glutamine + 2-Oxoglutarate + NADPH + H+ (R00114, EC 1.4.1.13). Catalysed by glutamate synthase (NADPH) large chain: gltB; glutamate synthase (NADPH) small chain: ACN6MR_14340.
- L-Glutamate => L-Glutamine. ATP + L-Glutamate + Ammonia <=> ADP + Orthophosphate + L-Glutamine (R00253, EC 6.3.1.2). Catalysed by glutamine synthetase: glnA (ACN6MR_08185).
- L-Glutamine => Ammonia + L-Glutamate. L-Glutamine + H2O <=> L-Glutamate + Ammonia (R00256, EC 3.5.1.2, 6.3.5.5). Catalysed by carbamoyl-phosphate synthase small subunit: ACN6MR_07375; phosphoribosylformylglycinamidine synthase subunit PurQ / glutaminase: purQ (ACN6MR_03195).
- L-Glutamine => Carbamoyl phosphate. 2 ATP + L-Glutamine + HCO3- + H2O <=> 2 ADP + Orthophosphate + L-Glutamate + Carbamoyl phosphate (R00575, EC 6.3.5.5). Catalysed by carbamoyl-phosphate synthase small subunit: ACN6MR_07375.
- L-Glutamine => 5-Phosphoribosylamine. 5-Phosphoribosylamine + Diphosphate + L-Glutamate <=> L-Glutamine + 5-Phospho-alpha-D-ribose 1-diphosphate + H2O (R01072, EC 2.4.2.14). Catalysed by amidophosphoribosyltransferase: purF (ACN6MR_03205).
- Pyruvate => L-Alanine. L-Alanine + NAD+ + H2O <=> Pyruvate + Ammonia + NADH + H+ (R00396, EC 1.4.1.1). Catalysed by alanine dehydrogenase: ald (ACN6MR_11010), ald (ACN6MR_16685).
- L-Aspartate <=> Oxaloacetate. L-Aspartate + 2-Oxoglutarate <=> Oxaloacetate + L-Glutamate (R00355, EC 2.6.1.1). Catalysed by aspartate aminotransferase: ACN6MR_08790.
- L-Aspartate <=> L-Asparagine. ATP + L-Aspartate + L-Glutamine + H2O <=> AMP + Diphosphate + L-Asparagine + L-Glutamate (R00578, EC 6.3.5.4). Catalysed by asparagine synthase (glutamine-hydrolysing): asnB (ACN6MR_13395).
- N6-(1,2-Dicarboxyethyl)-AMP => Fumarate. N6-(1,2-Dicarboxyethyl)-AMP <=> Fumarate + AMP (R01083, EC 4.3.2.2). Catalysed by adenylosuccinate lyase: purB (ACN6MR_03180).
